# Citrate cycle (TCA cycle) - Kribbella sp. CA-293567
KEGG pathway kri00020
Organism: Kribbella sp. CA-293567 (Prokaryotes > Bacteria > Actinomycetota > Kribbella)
Genes are placed on KEGG's reference pathway by orthology. The organism may not use every step.
Only part of this genome's gene assignments is listed here.
Class: Metabolism > Carbohydrate metabolism

Citrate cycle, second carbon oxidation, 2-oxoglutarate => oxaloacetate (module M00011, complete in this genome):
(1) 2-Oxoglutarate + Enzyme N6-(lipoyl)lysine => [Dihydrolipoyllysine-residue succinyltransferase] S-succinyldihydrolipoyllysine. 2-Oxoglutarate + Thiamin diphosphate <=> 3-Carboxy-1-hydroxypropyl-ThPP + CO2 (R00621, EC 1.2.4.2). Catalysed by multifunctional 2-oxoglutarate metabolism enzyme: OX958_10625. Then: 3-Carboxy-1-hydroxypropyl-ThPP + Enzyme N6-(lipoyl)lysine <=> [Dihydrolipoyllysine-residue succinyltransferase] S-succinyldihydrolipoyllysine + Thiamin diphosphate (R03316, EC 1.2.4.2). Catalysed by multifunctional 2-oxoglutarate metabolism enzyme: OX958_10625. Alternatively: 2-Oxoglutarate + Enzyme N6-(lipoyl)lysine <=> [Dihydrolipoyllysine-residue succinyltransferase] S-succinyldihydrolipoyllysine + CO2 (R01700, EC 1.2.4.2). Catalysed by multifunctional 2-oxoglutarate metabolism enzyme: OX958_10625.
(2) [Dihydrolipoyllysine-residue succinyltransferase] S-succinyldihydrolipoyllysine <=> Succinyl-CoA + Enzyme N6-(dihydrolipoyl)lysine. Succinyl-CoA + Enzyme N6-(dihydrolipoyl)lysine <=> CoA + [Dihydrolipoyllysine-residue succinyltransferase] S-succinyldihydrolipoyllysine (R02570, EC 2.3.1.61). Catalysed by multifunctional 2-oxoglutarate metabolism enzyme: OX958_10625.
(3) Enzyme N6-(dihydrolipoyl)lysine <=> Enzyme N6-(lipoyl)lysine. Enzyme N6-(dihydrolipoyl)lysine + NAD+ <=> Enzyme N6-(lipoyl)lysine + NADH + H+ (R07618, EC 1.8.1.4). Catalysed by dihydrolipoyl dehydrogenase: lpdA (OX958_18145), lpdA (OX958_22570).
Alternative to steps 1-2: 2-Oxoglutarate <=> Succinyl-CoA. 2 Reduced ferredoxin + Succinyl-CoA + CO2 + 2 H+ <=> 2 Oxidized ferredoxin + 2-Oxoglutarate + CoA (R01197, EC 1.2.7.11, 1.2.7.3). Catalysed by 2-oxoglutarate/2-oxoacid ferredoxin oxidoreductase subunit beta: OX958_05575.
(4) Succinyl-CoA <=> Succinate. ATP + Succinate + CoA <=> ADP + Orthophosphate + Succinyl-CoA (R00405, EC 6.2.1.5). Catalysed by succinyl-CoA synthetase alpha subunit: sucD (OX958_25695), sucD (OX958_30155); succinyl-CoA synthetase beta subunit: sucC (OX958_25690), sucC (OX958_30160).
(5) Succinate <=> Fumarate. Quinone + Succinate <=> Hydroquinone + Fumarate (R02164, EC 1.3.5.1). Catalysed by succinate dehydrogenase cytochrome b subunit: sdhC (OX958_29835).
(6) Fumarate <=> (S)-Malate. Reaction R01082.
(7) (S)-Malate => Oxaloacetate. Reaction R00342 or R00361.

Pyruvate oxidation, pyruvate => acetyl-CoA (module M00307, complete in this genome):
(1) Pyruvate + Thiamin diphosphate => 2-(alpha-Hydroxyethyl)thiamine diphosphate. Pyruvate + Thiamin diphosphate <=> 2-(alpha-Hydroxyethyl)thiamine diphosphate + CO2 (R00014, EC 1.2.4.1). Catalysed by pyruvate dehydrogenase E1 component: aceE (OX958_23160).
(2) 2-(alpha-Hydroxyethyl)thiamine diphosphate + Enzyme N6-(lipoyl)lysine <=> [Dihydrolipoyllysine-residue acetyltransferase] S-acetyldihydrolipoyllysine + Thiamin diphosphate (R03270, EC 1.2.4.1). Catalysed by pyruvate dehydrogenase E1 component: aceE.
(3) [Dihydrolipoyllysine-residue acetyltransferase] S-acetyldihydrolipoyllysine <=> Acetyl-CoA + Enzyme N6-(dihydrolipoyl)lysine. Acetyl-CoA + Enzyme N6-(dihydrolipoyl)lysine <=> CoA + [Dihydrolipoyllysine-residue acetyltransferase] S-acetyldihydrolipoyllysine (R02569, EC 2.3.1.12). Catalysed by pyruvate dehydrogenase E2 component (dihydrolipoyllysine-residue acetyltransferase): sucB (OX958_22575).
Alternative to steps 1-3: Pyruvate => Acetyl-CoA. Pyruvate + CoA + NAD+ <=> Acetyl-CoA + CO2 + NADH + H+ (R00209, EC 1.2.1.104). Catalysed by pyruvate dehydrogenase E1 component: aceE; dihydrolipoyl dehydrogenase: lpdA; pyruvate dehydrogenase E2 component (dihydrolipoyllysine-residue acetyltransferase): sucB. Alternatively: 2 Reduced ferredoxin + Acetyl-CoA + CO2 + 2 H+ <=> 2 Oxidized ferredoxin + Pyruvate + CoA (R01196, EC 1.2.7.11). Catalysed by 2-oxoglutarate/2-oxoacid ferredoxin oxidoreductase subunit beta: OX958_05575.
(4) Enzyme N6-(dihydrolipoyl)lysine <=> Enzyme N6-(lipoyl)lysine. Reaction R07618 (lpdA), as in step 3 of module M00011.

Further reactions:
Acetyl-CoA + Oxaloacetate <=> Citrate. Citrate + CoA <=> Acetyl-CoA + H2O + Oxaloacetate (R00351, EC 2.3.3.1). Catalysed by citrate synthase: OX958_07390, OX958_11915.
Oxaloacetate => Phosphoenolpyruvate. GTP + Oxaloacetate <=> GDP + Phosphoenolpyruvate + CO2 (R00431, EC 4.1.1.32). Catalysed by phosphoenolpyruvate carboxykinase (GTP): OX958_00055.
Oxaloacetate => Phosphoenolpyruvate. ITP + Oxaloacetate <=> IDP + Phosphoenolpyruvate + CO2 (R00726, EC 4.1.1.32). Catalysed by phosphoenolpyruvate carboxykinase (GTP): OX958_00055.

Modules complete in this genome:
Citrate cycle, first carbon oxidation, oxaloacetate => 2-oxoglutarate (M00010)
Citrate cycle, second carbon oxidation, 2-oxoglutarate => oxaloacetate (M00011)
Gluconeogenesis, oxaloacetate => fructose-6P (M00003)
Pyruvate oxidation, pyruvate => acetyl-CoA (M00307)
